7,8-dihydroneopterin triphosphate biosynthesis in Pectinatus brassicae

Class: Cofactor biosynthesis. Proteins placed by automatic annotation (unreviewed entries).

Sub-pathway: 7,8-dihydroneopterin triphosphate from GTP
Step 1 of 1: GTP cyclohydrolase I (EC 3.5.4.16). Genes: folE2 (HNR32_000652, A0A840USN3)
  GTP + H2O = 7,8-dihydroneopterin 3'-triphosphate + formate + H(+) [RHEA:17473]
